L-lysine biosynthesis via DAP pathway in Caballeronia fortuita

Class: Amino-acid biosynthesis. Proteins placed by automatic annotation (unreviewed entries).

Sub-pathway: (S)-tetrahydrodipicolinate from L-aspartate
Step 1 of 4: aspartate kinase (EC 2.7.2.4). Genes: AWB77_03972 (A0A158CGD0)
  L-aspartate + ATP = 4-phospho-L-aspartate + ADP [RHEA:23776]
Step 2 of 4: aspartate-semialdehyde dehydrogenase (EC 1.2.1.11). Genes: asd (AWB77_05540, A0A158DMR8)
  L-aspartate 4-semialdehyde + phosphate + NADP(+) = 4-phospho-L-aspartate + NADPH + H(+) [RHEA:24284]
Step 3 of 4: 4-hydroxy-tetrahydrodipicolinate synthase (EC 4.3.3.7). Genes: dapA (AWB77_03993, A0A158CEQ5)
  L-aspartate 4-semialdehyde + pyruvate = (2S,4S)-4-hydroxy-2,3,4,5-tetrahydrodipicolinate + H2O + H(+) [RHEA:34171]
Step 4 of 4: 4-hydroxy-tetrahydrodipicolinate reductase (EC 1.17.1.8). Genes: dapB (AWB77_03176, A0A158BTZ7)
  (S)-2,3,4,5-tetrahydrodipicolinate + NADP(+) + H2O = (2S,4S)-4-hydroxy-2,3,4,5-tetrahydrodipicolinate + NADPH + H(+) [RHEA:35331]
  (S)-2,3,4,5-tetrahydrodipicolinate + NAD(+) + H2O = (2S,4S)-4-hydroxy-2,3,4,5-tetrahydrodipicolinate + NADH + H(+) [RHEA:35323]

Sub-pathway: LL-2,6-diaminopimelate from (S)-tetrahydrodipicolinate (succinylase route)
Step 1 of 3: 2,3,4,5-tetrahydropyridine-2,6-dicarboxylate N-succinyltransferase (EC 2.3.1.117). Genes: dapD (AWB77_02371, A0A158B2F5)
  (S)-2,3,4,5-tetrahydrodipicolinate + succinyl-CoA + H2O = (S)-2-succinylamino-6-oxoheptanedioate + CoA [RHEA:17325]
Step 3 of 3: succinyl-diaminopimelate desuccinylase (EC 3.5.1.18). Genes: dapE (AWB77_02373, A0A158B361)
  N-succinyl-(2S,6S)-2,6-diaminopimelate + H2O = (2S,6S)-2,6-diaminopimelate + succinate [RHEA:22608]

Sub-pathway: DL-2,6-diaminopimelate from LL-2,6-diaminopimelate
Step 1 of 1: diaminopimelate epimerase (EC 5.1.1.7). Genes: dapF (AWB77_00200, A0A157Z3W4)
  (2S,6S)-2,6-diaminopimelate = meso-2,6-diaminopimelate [RHEA:15393]

Sub-pathway: L-lysine from DL-2,6-diaminopimelate
Step 1 of 1: diaminopimelate decarboxylase (EC 4.1.1.20). Genes: lysA (AWB77_06372, A0A158E597)
  meso-2,6-diaminopimelate + H(+) = L-lysine + CO2 [RHEA:15101]
